MapMan bin: Lipid metabolism > lipid droplet-associated activities
Species: Capsicum annuum
Database: MapMan bin assignment (PLAZA 5.0)
Identifier: 5.9
Parent bin: Lipid metabolism
Child terms with annotated genes: Lipid metabolism > lipid droplet-associated activities > lipid droplet biogenesis factor (SEIPIN) (5); Lipid metabolism > lipid droplet-associated activities > lipid droplet structural protein (OLEOSIN/OLO) (11); Lipid metabolism > lipid droplet-associated activities > peroxygenase (CALEOSIN/CLO/PXG) (6); Lipid metabolism > lipid droplet-associated activities > dehydrogenase (STEROLEOSIN/SLO/HSD) (4); Lipid metabolism > lipid droplet-associated activities > associated factor (LDAP) (4); Lipid metabolism > lipid droplet-associated activities > associated factor (OBAP) (3)

Lipid metabolism > lipid droplet-associated activities > lipid droplet biogenesis factor (SEIPIN) (5):
CAN.G1191.11, CAN.G1191.12, CAN.G217.9, CAN.G375.41, CAN.G411.28

Lipid metabolism > lipid droplet-associated activities > lipid droplet structural protein (OLEOSIN/OLO) (11):
- CAN.G1148.6
- CAN.G174.20
- CAN.G1856.8
- CAN.G305.64
- CAN.G338.13
- CAN.G338.15
- CAN.G438.110
- CAN.G473.6
- CAN.G62.16
- CAN.G623.56
- CAN.G700.15

Lipid metabolism > lipid droplet-associated activities > peroxygenase (CALEOSIN/CLO/PXG) (6):
- CAN.G220.83
- CAN.G296.7
- CAN.G36.4
- CAN.G36.5
- CAN.G566.18
- CAN.G829.3

Lipid metabolism > lipid droplet-associated activities > dehydrogenase (STEROLEOSIN/SLO/HSD) (4):
- CAN.G1199.6
- CAN.G208.3
- CAN.G732.19
- CAN.G732.20

Lipid metabolism > lipid droplet-associated activities > associated factor (LDAP) (4):
CAN.G1459.8, CAN.G875.8, CAN.G43.15, CAN.G339.29

Lipid metabolism > lipid droplet-associated activities > associated factor (OBAP) (3):
- CAN.G411.5
- CAN.G411.6
- CAN.G681.53
